# Amino acid metabolism > biosynthesis > aspartate family > aspartate-derived amino acids > methionine > S-methylmethionine cycle > homocysteine S-methyltransferase

Organism: Lupinus albus
Source: MapMan bin assignment (PLAZA 5.0)

Genes assigned to this bin (4):
Lalb_Chr06g0160701, Lalb_Chr10g0100031, Lalb_Chr25g0290191, Lalb_Chr04g0254721

Identifier: 4.1.2.2.6.3.1
Parent bin: Amino acid metabolism > biosynthesis > aspartate family > aspartate-derived amino acids > methionine > S-methylmethionine cycle
